Organism: Dioscorea dumetorum
Source: MapMan bin assignment (PLAZA 5.0)

Dehydro-dolichyl diphosphate synthase (1):
DDU171G0047

Cis-prenyltransferase (3):
DDU273G0015, DDU394G0047, DDU801G0142

Kinase (3):
DDU718G0011, DDU002G0245, DDU262G0006

MapMan bin: Protein modification > glycosylation > N-linked glycosylation > dolichol-phosphate biosynthesis
Identifier: 18.1.1.1
Parent bin: Protein modification > glycosylation > N-linked glycosylation
Child terms with annotated genes: Protein modification > glycosylation > N-linked glycosylation > dolichol-phosphate biosynthesis > dehydro-dolichyl diphosphate synthase (DPS) (1); Protein modification > glycosylation > N-linked glycosylation > dolichol-phosphate biosynthesis > cis-prenyltransferase (LEW1) (3); Protein modification > glycosylation > N-linked glycosylation > dolichol-phosphate biosynthesis > dolichol kinase (DOK) (3)
